Butanoate metabolism in Paraburkholderia fungorum
Subsystem of Paraburkholderia_fungorum_MAG_05_testmultiplegenomes (TheMEMOLab/SalmonMicrobialGenomeAtlas_SMGA), a genome-scale metabolic model of Paraburkholderia fungorum. It holds 12 reactions and 39 genes.

- proton + trans-Hex-2-enoyl-CoA + Nicotinamide adenine dinucleotide - reduced <=> Hexanoyl-CoA (n-C6:0CoA) + Nicotinamide adenine dinucleotide in the cytosol. acyl-CoA dehydrogenase (hexanoyl-CoA) (EC 1.3.1.44), encoded by Paraburkholderia_fungorum_MAG_05__testmultiplegenomes.RAST.CDS.1660.
- (R)-3-hydroxybutyrate + Nicotinamide adenine dinucleotide <=> Acetoacetate + proton + Nicotinamide adenine dinucleotide - reduced in the cytosol. (R)-3-Hydroxybutanoate:NAD+ oxidoreductase (EC 1.1.1.30), encoded by Paraburkholderia_fungorum_MAG_05__testmultiplegenomes.RAST.CDS.6437 or (Paraburkholderia_fungorum_MAG_05__testmultiplegenomes.RAST.CDS.7419 or Paraburkholderia_fungorum_MAG_05__testmultiplegenomes.RAST.CDS.797 or Paraburkholderia_fungorum_MAG_05__testmultiplegenomes.RAST.CDS.2323).
- Acetoacetate + proton => Acetone + Carbon dioxide in the cytosol. Acetoacetate decarboxylase, encoded by Paraburkholderia_fungorum_MAG_05__testmultiplegenomes.RAST.CDS.798 or Paraburkholderia_fungorum_MAG_05__testmultiplegenomes.RAST.CDS.1437.
- Flavin adenine dinucleotide oxidized + glutaryl-CoA(5-) + proton => crotonoyl-CoA(4-) + Carbon dioxide + Flavin adenine dinucleotide reduced in the cytosol. glutaryl-CoA dehydrogenase, encoded by (Paraburkholderia_fungorum_MAG_05__testmultiplegenomes.RAST.CDS.2968 or Paraburkholderia_fungorum_MAG_05__testmultiplegenomes.RAST.CDS.1852 or Paraburkholderia_fungorum_MAG_05__testmultiplegenomes.RAST.CDS.6440 or Paraburkholderia_fungorum_MAG_05__testmultiplegenomes.RAST.CDS.1701 or Paraburkholderia_fungorum_MAG_05__testmultiplegenomes.RAST.CDS.8309 or Paraburkholderia_fungorum_MAG_05__testmultiplegenomes.RAST.CDS.1751 or Paraburkholderia_fungorum_MAG_05__testmultiplegenomes.RAST.CDS.7133 or Paraburkholderia_fungorum_MAG_05__testmultiplegenomes.RAST.CDS.572 or Paraburkholderia_fungorum_MAG_05__testmultiplegenomes.RAST.CDS.1614 or Paraburkholderia_fungorum_MAG_05__testmultiplegenomes.RAST.CDS.6470 or Paraburkholderia_fungorum_MAG_05__testmultiplegenomes.RAST.CDS.1662 or Paraburkholderia_fungorum_MAG_05__testmultiplegenomes.RAST.CDS.6738 or Paraburkholderia_fungorum_MAG_05__testmultiplegenomes.RAST.CDS.7079 or Paraburkholderia_fungorum_MAG_05__testmultiplegenomes.RAST.CDS.6897 or Paraburkholderia_fungorum_MAG_05__testmultiplegenomes.RAST.CDS.6753 or Paraburkholderia_fungorum_MAG_05__testmultiplegenomes.RAST.CDS.7208 or Paraburkholderia_fungorum_MAG_05__testmultiplegenomes.RAST.CDS.6020) or Paraburkholderia_fungorum_MAG_05__testmultiplegenomes.RAST.CDS.5503.
- crotonoyl-CoA(4-) + proton + Nicotinamide adenine dinucleotide - reduced <=> Butanoyl-CoA + Nicotinamide adenine dinucleotide in the cytosol. acyl-CoA dehydrogenase (butanoyl-CoA) (EC 1.3.1.44, 1.3.1.9, 1.3.99.2), encoded by Paraburkholderia_fungorum_MAG_05__testmultiplegenomes.RAST.CDS.8856.
- Butanoyl-CoA + Flavin adenine dinucleotide oxidized => crotonoyl-CoA(4-) + Flavin adenine dinucleotide reduced in the cytosol. acyl-CoA dehydrogenase (butanoyl-CoA), encoded by Paraburkholderia_fungorum_MAG_05__testmultiplegenomes.RAST.CDS.5183 or (Paraburkholderia_fungorum_MAG_05__testmultiplegenomes.RAST.CDS.2968 or Paraburkholderia_fungorum_MAG_05__testmultiplegenomes.RAST.CDS.1852 or Paraburkholderia_fungorum_MAG_05__testmultiplegenomes.RAST.CDS.1701 or Paraburkholderia_fungorum_MAG_05__testmultiplegenomes.RAST.CDS.6440 or Paraburkholderia_fungorum_MAG_05__testmultiplegenomes.RAST.CDS.8309 or Paraburkholderia_fungorum_MAG_05__testmultiplegenomes.RAST.CDS.1751 or Paraburkholderia_fungorum_MAG_05__testmultiplegenomes.RAST.CDS.7133 or Paraburkholderia_fungorum_MAG_05__testmultiplegenomes.RAST.CDS.572 or Paraburkholderia_fungorum_MAG_05__testmultiplegenomes.RAST.CDS.1614 or Paraburkholderia_fungorum_MAG_05__testmultiplegenomes.RAST.CDS.6470 or Paraburkholderia_fungorum_MAG_05__testmultiplegenomes.RAST.CDS.1662 or Paraburkholderia_fungorum_MAG_05__testmultiplegenomes.RAST.CDS.6738 or Paraburkholderia_fungorum_MAG_05__testmultiplegenomes.RAST.CDS.7079 or Paraburkholderia_fungorum_MAG_05__testmultiplegenomes.RAST.CDS.6897 or Paraburkholderia_fungorum_MAG_05__testmultiplegenomes.RAST.CDS.6753 or Paraburkholderia_fungorum_MAG_05__testmultiplegenomes.RAST.CDS.7208 or Paraburkholderia_fungorum_MAG_05__testmultiplegenomes.RAST.CDS.6020).
- Hydroxymethylglutaryl-CoA => Acetoacetate + Acetyl-CoA in the cytosol. Hydroxymethylglutaryl-CoA lyase (EC 4.1.3.4), encoded by Paraburkholderia_fungorum_MAG_05__testmultiplegenomes.RAST.CDS.4527 or Paraburkholderia_fungorum_MAG_05__testmultiplegenomes.RAST.CDS.7728.
- D-Malate + Nicotinamide adenine dinucleotide => Carbon dioxide + Nicotinamide adenine dinucleotide - reduced + Pyruvate in the cytosol. malate decarboxylating oxidoreductase (decarboxylating) (EC 1.1.1.83), encoded by Paraburkholderia_fungorum_MAG_05__testmultiplegenomes.RAST.CDS.2980 or Paraburkholderia_fungorum_MAG_05__testmultiplegenomes.RAST.CDS.9484.
- Acetoacetyl-CoA + proton + Nicotinamide adenine dinucleotide phosphate - reduced => (S)-3-hydroxybutanoyl-CoA(4-) + Nicotinamide adenine dinucleotide phosphate in the cytosol. acetoacetyl-CoA reductase reversible, encoded by Paraburkholderia_fungorum_MAG_05__testmultiplegenomes.RAST.CDS.1676.
- (S)-3-hydroxybutanoyl-CoA(4-) <=> (R)-3-hydroxybutanoyl-CoA(4-) in the cytosol. (S)-3-Hydroxybutanoyl-coa[c] 3-epimerase, encoded by Paraburkholderia_fungorum_MAG_05__testmultiplegenomes.RAST.CDS.2371 or Paraburkholderia_fungorum_MAG_05__testmultiplegenomes.RAST.CDS.8952.
- Water + Nicotinamide adenine dinucleotide + Succinic semialdehyde <=> 2 proton + Nicotinamide adenine dinucleotide - reduced + Succinate in the cytosol. succinate-semialdehyde dehydrogenase (NAD), reversible, encoded by Paraburkholderia_fungorum_MAG_05__testmultiplegenomes.RAST.CDS.1469.
- Water + Nicotinamide adenine dinucleotide phosphate + Succinic semialdehyde <=> 2 proton + Nicotinamide adenine dinucleotide phosphate - reduced + Succinate in the cytosol. succinate-semialdehyde dehydrogenase (NADP), reversible, encoded by Paraburkholderia_fungorum_MAG_05__testmultiplegenomes.RAST.CDS.1465 or Paraburkholderia_fungorum_MAG_05__testmultiplegenomes.RAST.CDS.5918 or Paraburkholderia_fungorum_MAG_05__testmultiplegenomes.RAST.CDS.9490 or Paraburkholderia_fungorum_MAG_05__testmultiplegenomes.RAST.CDS.3773.